Purine metabolism - Streptomyces hygroscopicus subsp. jinggangensis TL01
KEGG pathway sho00230
Organism: Streptomyces hygroscopicus subsp. jinggangensis TL01 (Prokaryotes > Bacteria > Actinomycetota > Streptomyces)
Genes are placed on KEGG's reference pathway by orthology. The organism may not use every step.
Class: Metabolism > Nucleotide metabolism

[De novo purine biosynthesis, PRPP + glutamine => IMP (module M00048, complete in this genome)]
1. 5-Phospho-alpha-D-ribose 1-diphosphate + L-Glutamine => 5-Phosphoribosylamine. 5-Phosphoribosylamine + Diphosphate + L-Glutamate <=> L-Glutamine + 5-Phospho-alpha-D-ribose 1-diphosphate + H2O (R01072, EC 2.4.2.14). Catalysed by amidophosphoribosyltransferase: SHJGH_4774.
2. 5-Phosphoribosylamine => 5'-Phosphoribosylglycinamide. ATP + 5-Phosphoribosylamine + Glycine <=> ADP + Orthophosphate + 5'-Phosphoribosylglycinamide (R04144, EC 6.3.4.13). Catalysed by phosphoribosylamine---glycine ligase: SHJGH_4788.
3. 5'-Phosphoribosylglycinamide => 5'-Phosphoribosyl-N-formylglycinamide. 10-Formyltetrahydrofolate + 5'-Phosphoribosylglycinamide <=> Tetrahydrofolate + 5'-Phosphoribosyl-N-formylglycinamide (R04325, EC 2.1.2.2). Catalysed by phosphoribosylglycinamide formyltransferase 1: SHJGH_5677.
4. 5'-Phosphoribosyl-N-formylglycinamide => 2-(Formamido)-N1-(5'-phosphoribosyl)acetamidine. ATP + 5'-Phosphoribosyl-N-formylglycinamide + L-Glutamine + H2O <=> ADP + Orthophosphate + 2-(Formamido)-N1-(5'-phosphoribosyl)acetamidine + L-Glutamate (R04463, EC 6.3.5.3). Catalysed by phosphoribosylformylglycinamidine synthase subunit PurS: SHJGH_4781; phosphoribosylformylglycinamidine synthase subunit PurQ / glutaminase: SHJGH_4780; phosphoribosylformylglycinamidine synthase subunit PurL: SHJGH_4779.
5. 2-(Formamido)-N1-(5'-phosphoribosyl)acetamidine => Aminoimidazole ribotide. ATP + 2-(Formamido)-N1-(5'-phosphoribosyl)acetamidine <=> ADP + Orthophosphate + Aminoimidazole ribotide (R04208, EC 6.3.3.1). Catalysed by phosphoribosylformylglycinamidine cyclo-ligase: SHJGH_4773.
6. Aminoimidazole ribotide => 5-Carboxyamino-1-(5-phospho-D-ribosyl)imidazole. ATP + Aminoimidazole ribotide + HCO3- <=> ADP + Orthophosphate + 5-Carboxyamino-1-(5-phospho-D-ribosyl)imidazole (R07404, EC 6.3.4.18). Catalysed by 5-(carboxyamino)imidazole ribonucleotide synthase: SHJGH_4287.
7. 5-Carboxyamino-1-(5-phospho-D-ribosyl)imidazole <=> 1-(5-Phospho-D-ribosyl)-5-amino-4-imidazolecarboxylate (R07405, EC 5.4.99.18). Catalysed by 5-(carboxyamino)imidazole ribonucleotide mutase: SHJGH_4286.
8. 1-(5-Phospho-D-ribosyl)-5-amino-4-imidazolecarboxylate <=> 1-(5'-Phosphoribosyl)-5-amino-4-(N-succinocarboxamide)-imidazole. ATP + 1-(5-Phospho-D-ribosyl)-5-amino-4-imidazolecarboxylate + L-Aspartate <=> ADP + Orthophosphate + 1-(5'-Phosphoribosyl)-5-amino-4-(N-succinocarboxamide)-imidazole (R04591, EC 6.3.2.6). Catalysed by phosphoribosylaminoimidazole-succinocarboxamide synthase: SHJGH_4784.
9. 1-(5'-Phosphoribosyl)-5-amino-4-(N-succinocarboxamide)-imidazole <=> 1-(5'-Phosphoribosyl)-5-amino-4-imidazolecarboxamide. 1-(5'-Phosphoribosyl)-5-amino-4-(N-succinocarboxamide)-imidazole <=> Fumarate + 1-(5'-Phosphoribosyl)-5-amino-4-imidazolecarboxamide (R04559, EC 4.3.2.2). Catalysed by adenylosuccinate lyase: SHJGH_2456.
10. 1-(5'-Phosphoribosyl)-5-amino-4-imidazolecarboxamide => 1-(5'-Phosphoribosyl)-5-formamido-4-imidazolecarboxamide. 10-Formyltetrahydrofolate + 1-(5'-Phosphoribosyl)-5-amino-4-imidazolecarboxamide <=> Tetrahydrofolate + 1-(5'-Phosphoribosyl)-5-formamido-4-imidazolecarboxamide (R04560, EC 2.1.2.3). Catalysed by phosphoribosylaminoimidazolecarboxamide formyltransferase / IMP cyclohydrolase: SHJGH_5678.
11. 1-(5'-Phosphoribosyl)-5-formamido-4-imidazolecarboxamide <=> IMP. IMP + H2O <=> 1-(5'-Phosphoribosyl)-5-formamido-4-imidazolecarboxamide (R01127, EC 3.5.4.10). Catalysed by phosphoribosylaminoimidazolecarboxamide formyltransferase / IMP cyclohydrolase: SHJGH_5678.

[Purine degradation, xanthine => urea (module M00546, complete in this genome)]
1. Xanthine => Urate. Xanthine + NAD+ + H2O <=> Urate + NADH + H+ (R02103, EC 1.17.1.4). Catalysed by xanthine dehydrogenase YagR molybdenum-binding subunit: SHJGH_0508, SHJGH_7535; xanthine dehydrogenase YagS FAD-binding subunit: SHJGH_0509, SHJGH_7534; xanthine dehydrogenase YagT iron-sulfur-binding subunit: SHJGH_0510, SHJGH_7533.
2. Urate => 5-Hydroxyisourate. Urate + Oxygen + H2O <=> 5-Hydroxyisourate + Hydrogen peroxide (R02106, EC 1.7.3.3). Catalysed by urate oxidase: SHJGH_7031.
3. 5-Hydroxyisourate => 5-Hydroxy-2-oxo-4-ureido-2,5-dihydro-1H-imidazole-5-carboxylate. 5-Hydroxyisourate + H2O <=> 5-Hydroxy-2-oxo-4-ureido-2,5-dihydro-1H-imidazole-5-carboxylate (R06601, EC 3.5.2.17). Catalysed by 5-hydroxyisourate hydrolase: SHJGH_7030.
4. 5-Hydroxy-2-oxo-4-ureido-2,5-dihydro-1H-imidazole-5-carboxylate => (S)-Allantoin. 5-Hydroxy-2-oxo-4-ureido-2,5-dihydro-1H-imidazole-5-carboxylate <=> (S)-Allantoin + CO2 (R06604, EC 4.1.1.97). Catalysed by 2-oxo-4-hydroxy-4-carboxy-5-ureidoimidazoline decarboxylase: SHJGH_5743, SHJGH_7029.
5. (S)-Allantoin <=> Allantoate. (S)-Allantoin + H2O <=> Allantoate (R02425, EC 3.5.2.5). Catalysed by allantoinase: SHJGH_7056.
6. Allantoate <=> Urea. Allantoate + H2O <=> (S)-Ureidoglycolate + Urea (R02422, EC 3.5.3.4). Catalysed by allantoicase: SHJGH_7057.

[Adenine ribonucleotide degradation, AMP => Urate (module M00958, complete in this genome)]
1. AMP => IMP. Reaction R00181. No gene is listed for this step.
2. IMP => Inosine. IMP + H2O <=> Inosine + Orthophosphate (R01126, EC 3.1.3.5). Catalysed by 5'-nucleotidase: SHJGH_4694; 5'-nucleotidase: SHJGH_4100.
3. From the substrate of step 1: AMP => Adenosine. AMP + H2O <=> Adenosine + Orthophosphate (R00183, EC 3.1.3.5). Catalysed by 5'-nucleotidase: SHJGH_4694; 5'-nucleotidase: SHJGH_4100.
4. Adenosine => Inosine. Adenosine + H2O <=> Inosine + Ammonia (R01560, EC 3.5.4.4). Catalysed by adenosine deaminase: SHJGH_1757, SHJGH_1934, SHJGH_5534, SHJGH_5777; purine-nucleoside/S-methyl-5'-thioadenosine phosphorylase / adenosine deaminase: SHJGH_3326.
5. Inosine <=> Hypoxanthine. Inosine + Orthophosphate <=> Hypoxanthine + alpha-D-Ribose 1-phosphate (R01863, EC 2.4.2.1). Catalysed by purine-nucleoside phosphorylase: SHJGH_5793; purine-nucleoside/S-methyl-5'-thioadenosine phosphorylase / adenosine deaminase: SHJGH_3326.
6. Hypoxanthine => Xanthine. Hypoxanthine + NAD+ + H2O <=> Xanthine + NADH + H+ (R01768, EC 1.17.1.4). Catalysed by xanthine dehydrogenase YagR molybdenum-binding subunit: SHJGH_0508, SHJGH_7535; xanthine dehydrogenase YagS FAD-binding subunit: SHJGH_0509, SHJGH_7534; xanthine dehydrogenase YagT iron-sulfur-binding subunit: SHJGH_0510, SHJGH_7533.
7. Xanthine => Urate. Reaction R02103 (SHJGH_0508, SHJGH_7535, SHJGH_0509, SHJGH_7534, SHJGH_0510, SHJGH_7533), as in step 1 of module M00546.

[Guanine ribonucleotide biosynthesis, IMP => GDP,GTP (module M00050, complete in this genome)]
1. IMP => Xanthosine 5'-phosphate. IMP + NAD+ + H2O <=> Xanthosine 5'-phosphate + NADH + H+ (R01130, EC 1.1.1.205). Catalysed by IMP dehydrogenase: SHJGH_5629, SHJGH_5630.
2. Xanthosine 5'-phosphate => GMP. ATP + Xanthosine 5'-phosphate + Ammonia <=> AMP + Diphosphate + GMP (R01230, EC 6.3.5.2). Catalysed by GMP synthase (glutamine-hydrolysing): SHJGH_5644. Alternatively: ATP + Xanthosine 5'-phosphate + L-Glutamine + H2O <=> AMP + Diphosphate + GMP + L-Glutamate (R01231, EC 6.3.5.2). Catalysed by GMP synthase (glutamine-hydrolysing): SHJGH_5644.
3. GMP <=> GDP. ATP + GMP <=> ADP + GDP (R00332, EC 2.7.4.8). Catalysed by guanylate kinase: SHJGH_2668, SHJGH_p1071.
4. GDP <=> GTP. ATP + GDP <=> ADP + GTP (R00330, EC 2.7.4.6). Catalysed by nucleoside-diphosphate kinase: SHJGH_3869.

[Adenine ribonucleotide biosynthesis, IMP => ADP,ATP (module M00049, complete in this genome)]
1. IMP => N6-(1,2-Dicarboxyethyl)-AMP. GTP + IMP + L-Aspartate <=> GDP + Orthophosphate + N6-(1,2-Dicarboxyethyl)-AMP (R01135, EC 6.3.4.4). Catalysed by adenylosuccinate synthase: SHJGH_5161.
2. N6-(1,2-Dicarboxyethyl)-AMP => AMP. N6-(1,2-Dicarboxyethyl)-AMP <=> Fumarate + AMP (R01083, EC 4.3.2.2). Catalysed by adenylosuccinate lyase: SHJGH_2456.
3. AMP <=> ADP. ATP + AMP <=> 2 ADP (R00127, EC 2.7.4.3). Catalysed by adenylate kinase: SHJGH_2201, SHJGH_5580.
4. ADP <=> ATP. ATP + NDP <=> ADP + Nucleoside triphosphate (R00331, EC 2.7.4.6). Catalysed by nucleoside-diphosphate kinase: SHJGH_3869.

[Deoxyribonucleotide biosynthesis, ADP/GDP/CDP/UDP => dATP/dGTP/dCTP/dUTP (module M00053, complete in this genome)]
1. ADP => dADP. dADP + Thioredoxin disulfide + H2O <=> Thioredoxin + ADP (R02017, EC 1.17.4.1). Catalysed by ribonucleoside-diphosphate reductase alpha chain: SHJGH_3545, SHJGH_6102, SHJGH_6663; ribonucleoside-diphosphate reductase beta chain: SHJGH_3546, SHJGH_6101.
2. dADP <=> dATP. ATP + dADP <=> ADP + dATP (R01137, EC 2.7.4.6). Catalysed by nucleoside-diphosphate kinase: SHJGH_3869.
3. New starting compound: GDP => dGDP. dGDP + Thioredoxin disulfide + H2O <=> GDP + Thioredoxin (R02019, EC 1.17.4.1). Catalysed by ribonucleoside-diphosphate reductase alpha chain: SHJGH_3545, SHJGH_6102, SHJGH_6663; ribonucleoside-diphosphate reductase beta chain: SHJGH_3546, SHJGH_6101.
4. dGDP <=> dGTP. ATP + dGDP <=> ADP + dGTP (R01857, EC 2.7.4.6). Catalysed by nucleoside-diphosphate kinase: SHJGH_3869.
5. New starting compound: CDP => dCDP. dCDP + Thioredoxin disulfide + H2O <=> Thioredoxin + CDP (R02024, EC 1.17.4.1). Catalysed by ribonucleoside-diphosphate reductase alpha chain: SHJGH_3545, SHJGH_6102, SHJGH_6663; ribonucleoside-diphosphate reductase beta chain: SHJGH_3546, SHJGH_6101.
6. dCDP => dCTP. ATP + dCDP <=> ADP + dCTP (R02326, EC 2.7.4.6). Catalysed by nucleoside-diphosphate kinase: SHJGH_3869.
7. New starting compound: UDP => dUDP. dUDP + Thioredoxin disulfide + H2O <=> Thioredoxin + UDP (R02018, EC 1.17.4.1). Catalysed by ribonucleoside-diphosphate reductase alpha chain: SHJGH_3545, SHJGH_6102, SHJGH_6663; ribonucleoside-diphosphate reductase beta chain: SHJGH_3546, SHJGH_6101.
8. dUDP => dUTP. ATP + dUDP <=> ADP + dUTP (R02331, EC 2.7.4.6). Catalysed by nucleoside-diphosphate kinase: SHJGH_3869.

[Guanine ribonucleotide degradation, GMP => Urate (module M00959, partly present)]
1. GMP => Guanosine. GMP + H2O <=> Guanosine + Orthophosphate (R01227, EC 3.1.3.5). Catalysed by 5'-nucleotidase: SHJGH_4694; 5'-nucleotidase: SHJGH_4100.
2. Guanosine <=> Guanine. Guanosine + Orthophosphate <=> Guanine + alpha-D-Ribose 1-phosphate (R02147, EC 2.4.2.1). Catalysed by purine-nucleoside phosphorylase: SHJGH_5793; purine-nucleoside/S-methyl-5'-thioadenosine phosphorylase / adenosine deaminase: SHJGH_3326.
3. Guanine => Xanthine. Reaction R01676. No gene is listed for this step.
4. Xanthine => Urate. Reaction R02103 (SHJGH_0508, SHJGH_7535, SHJGH_0509, SHJGH_7534, SHJGH_0510, SHJGH_7533), as in step 1 of module M00546.

[Further reactions]
- D-Ribose 5-phosphate => 5-Phospho-alpha-D-ribose 1-diphosphate. ATP + D-Ribose 5-phosphate <=> AMP + 5-Phospho-alpha-D-ribose 1-diphosphate (R01049, EC 2.7.6.1). Catalysed by ribose-phosphate pyrophosphokinase: SHJGH_4357.
- 1-(5'-Phosphoribosyl)-5-amino-4-imidazolecarboxamide <=> 5-Amino-4-imidazolecarboxyamide. 1-(5'-Phosphoribosyl)-5-amino-4-imidazolecarboxamide + Diphosphate <=> 5-Amino-4-imidazolecarboxyamide + 5-Phospho-alpha-D-ribose 1-diphosphate (R04378, EC 2.4.2.7). Catalysed by adenine phosphoribosyltransferase: SHJGH_2702.
- Adenine => Hypoxanthine. Adenine + H2O <=> Hypoxanthine + Ammonia (R01244, EC 3.5.4.2). Catalysed by adenine deaminase: SHJGH_3800.
- Hypoxanthine => IMP. IMP + Diphosphate <=> Hypoxanthine + 5-Phospho-alpha-D-ribose 1-diphosphate (R01132, EC 2.4.2.8). Catalysed by hypoxanthine phosphoribosyltransferase: SHJGH_5295.
- Adenine <=> Deoxyadenosine. Deoxyadenosine + Orthophosphate <=> Adenine + 2-Deoxy-D-ribose 1-phosphate (R02557, EC 2.4.2.1). Catalysed by purine-nucleoside phosphorylase: SHJGH_5793.
- dAMP <=> dADP. ATP + dAMP <=> ADP + dADP (R01547, EC 2.7.4.3). Catalysed by adenylate kinase: SHJGH_2201, SHJGH_5580.
- dAMP <=> Deoxyadenosine. dAMP + H2O <=> Deoxyadenosine + Orthophosphate (R02088, EC 3.1.3.5). Catalysed by 5'-nucleotidase: SHJGH_4694; 5'-nucleotidase: SHJGH_4100.
- Deoxyadenosine => Deoxyinosine. Deoxyadenosine + H2O <=> Deoxyinosine + Ammonia (R02556, EC 3.5.4.4). Catalysed by adenosine deaminase: SHJGH_1757, SHJGH_1934, SHJGH_5534, SHJGH_5777.
- Deoxyinosine <=> Hypoxanthine. Deoxyinosine + Orthophosphate <=> Hypoxanthine + 2-Deoxy-D-ribose 1-phosphate (R02748, EC 2.4.2.1). Catalysed by purine-nucleoside phosphorylase: SHJGH_5793.
- AMP <=> Adenine. AMP + Diphosphate <=> Adenine + 5-Phospho-alpha-D-ribose 1-diphosphate (R00190, EC 2.4.2.7). Catalysed by adenine phosphoribosyltransferase: SHJGH_2702.
- Adenosine <=> AMP. ATP + Adenosine <=> ADP + AMP (R00185, EC 2.7.1.20). Catalysed by adenosine kinase: SHJGH_3403.
- Adenosine <=> Adenine. Adenosine + Orthophosphate <=> Adenine + alpha-D-Ribose 1-phosphate (R01561, EC 2.4.2.1). Catalysed by purine-nucleoside phosphorylase: SHJGH_5793; purine-nucleoside/S-methyl-5'-thioadenosine phosphorylase / adenosine deaminase: SHJGH_3326.
- Xanthine => Xanthosine 5'-phosphate. Xanthosine 5'-phosphate + Diphosphate <=> Xanthine + 5-Phospho-alpha-D-ribose 1-diphosphate (R02142, EC 2.4.2.8). Catalysed by hypoxanthine phosphoribosyltransferase: SHJGH_5295.
- Xanthosine 5'-phosphate => Xanthosine. Xanthosine 5'-phosphate + H2O <=> Xanthosine + Orthophosphate (R02719, EC 3.1.3.5). Catalysed by 5'-nucleotidase: SHJGH_4694; 5'-nucleotidase: SHJGH_4100.
- Xanthosine <=> Xanthine. Xanthosine + Orthophosphate <=> Xanthine + alpha-D-Ribose 1-phosphate (R02297, EC 2.4.2.1). Catalysed by purine-nucleoside phosphorylase: SHJGH_5793.
- (S)-Allantoin <=> (R)(-)-Allantoin (R03925, EC 5.1.99.3). Catalysed by allantoin racemase: SHJGH_3220.
- Urea => HCO3- + Ammonia. Urea + 2 H2O <=> HCO3- + 2 Ammonia (R13420, EC 3.5.1.5). Catalysed by urease subunit alpha: SHJGH_2432, SHJGH_6387; urease subunit beta: SHJGH_2433; urease subunit gamma: SHJGH_2434; urease subunit gamma/beta: SHJGH_6386.
- Carbamoyl phosphate => HCO3- + Ammonia. ATP + Ammonia + HCO3- <=> ADP + Carbamoyl phosphate + H2O (R00150, EC 2.7.2.2). Catalysed by carbamate kinase: SHJGH_1327.
- ADP => P1,P4-Bis(5'-adenosyl)tetraphosphate. ADP + ATP <=> Orthophosphate + P1,P4-Bis(5'-adenosyl)tetraphosphate (R00126, EC 2.7.7.53). Catalysed by ATP adenylyltransferase: SHJGH_2718.
- ATP => 3',5'-Cyclic AMP. ATP <=> 3',5'-Cyclic AMP + Diphosphate (R00089, EC 4.6.1.1). Catalysed by adenylate cyclase: SHJGH_5804.
- 3',5'-Cyclic AMP => AMP. 3',5'-Cyclic AMP + H2O <=> AMP (R00191, EC 3.1.4.53). Catalysed by 3',5'-cyclic-AMP phosphodiesterase: SHJGH_2139.
- GMP => IMP. IMP + Ammonia + NADP+ <=> GMP + NADPH + H+ (R01134, EC 1.7.1.7). Catalysed by GMP reductase: SHJGH_2656.
- Guanine => GMP. GMP + Diphosphate <=> Guanine + 5-Phospho-alpha-D-ribose 1-diphosphate (R01229, EC 2.4.2.8). Catalysed by hypoxanthine phosphoribosyltransferase: SHJGH_5295.
- dGTP => dGMP. dGTP + H2O <=> dGMP + Diphosphate (R01855, EC 3.6.1.-). Catalysed by XTP/dITP diphosphohydrolase: SHJGH_4130.
- dGMP <=> Deoxyguanosine. dGMP + H2O <=> Deoxyguanosine + Orthophosphate (R01968, EC 3.1.3.5). Catalysed by 5'-nucleotidase: SHJGH_4694; 5'-nucleotidase: SHJGH_4100.
- dGMP <=> dGDP. ATP + dGMP <=> ADP + dGDP (R02090, EC 2.7.4.8). Catalysed by guanylate kinase: SHJGH_2668, SHJGH_p1071.
- N6-Succino-2-amino-2'-deoxyadenylate => dZMP. N6-Succino-2-amino-2'-deoxyadenylate <=> dZMP + Fumarate (R12851, EC 4.3.2.2). Catalysed by adenylosuccinate lyase: SHJGH_2456.
- dZMP => dZDP. dZMP + ATP <=> dZDP + ADP (R12852, EC 2.7.4.8). Catalysed by guanylate kinase: SHJGH_2668, SHJGH_p1071.
- dZDP => dZTP. dZDP + ATP <=> dZTP + ADP (R12853, EC 2.7.4.6). Catalysed by nucleoside-diphosphate kinase: SHJGH_3869.
- Deoxyguanosine <=> Guanine. Deoxyguanosine + Orthophosphate <=> Guanine + 2-Deoxy-D-ribose 1-phosphate (R01969, EC 2.4.2.1). Catalysed by purine-nucleoside phosphorylase: SHJGH_5793.
- dGTP => Deoxyguanosine. dGTP + H2O <=> Deoxyguanosine + Triphosphate (R01856, EC 3.1.5.1). Catalysed by dGTPase: SHJGH_3711.
- GTP => Guanosine 3'-diphosphate 5'-triphosphate. ATP + GTP <=> AMP + Guanosine 3'-diphosphate 5'-triphosphate (R00429, EC 2.7.6.5). Catalysed by GTP diphosphokinase / guanosine-3',5'-bis(diphosphate) 3'-diphosphatase: SHJGH_2700, SHJGH_6652.
- Guanosine 3'-diphosphate 5'-triphosphate <=> Guanosine 3',5'-bis(diphosphate). Guanosine 3'-diphosphate 5'-triphosphate + H2O <=> Guanosine 3',5'-bis(diphosphate) + Orthophosphate (R03409, EC 3.6.1.11, 3.6.1.40). Catalysed by exopolyphosphatase / guanosine-5'-triphosphate,3'-diphosphate pyrophosphatase: SHJGH_4324, SHJGH_5343, SHJGH_8002.
- Guanosine 3',5'-bis(diphosphate) <=> GDP. Guanosine 3',5'-bis(diphosphate) + H2O <=> GDP + Diphosphate (R00336, EC 3.1.7.2). Catalysed by GTP diphosphokinase / guanosine-3',5'-bis(diphosphate) 3'-diphosphatase: SHJGH_2700, SHJGH_6652.
- GTP => 3',5'-Cyclic GMP. GTP <=> 3',5'-Cyclic GMP + Diphosphate (R00434, EC 4.6.1.1). Catalysed by adenylate cyclase: SHJGH_5804.
- IDP <=> ITP. ATP + IDP <=> ADP + ITP (R00722, EC 2.7.4.6). Catalysed by nucleoside-diphosphate kinase: SHJGH_3869.
- ITP => IMP. ITP + H2O <=> IMP + Diphosphate (R00720, EC 3.6.1.66). Catalysed by XTP/dITP diphosphohydrolase: SHJGH_4130.
- ADP-ribose => D-Ribose 5-phosphate. ADP-ribose + H2O <=> AMP + D-Ribose 5-phosphate (R01054, EC 3.6.1.13, 3.6.1.-). Catalysed by ADP-ribose diphosphatase: SHJGH_7046; ADP-ribose diphosphatase: SHJGH_4760.
- alpha-D-Ribose 1-phosphate <=> D-Ribose 5-phosphate (R01057, EC 5.4.2.2). Catalysed by phosphoglucomutase: SHJGH_1760.
- XTP => Xanthosine 5'-phosphate. XTP + H2O <=> Xanthosine 5'-phosphate + Diphosphate (R02720, EC 3.6.1.66). Catalysed by XTP/dITP diphosphohydrolase: SHJGH_4130.
- dIDP <=> dITP. ATP + dIDP <=> ADP + dITP (R03530, EC 2.7.4.6). Catalysed by nucleoside-diphosphate kinase: SHJGH_3869.
- dITP => 2'-Deoxyinosine 5'-phosphate. dITP + H2O <=> 2'-Deoxyinosine 5'-phosphate + Diphosphate (R03531, EC 3.6.1.66). Catalysed by XTP/dITP diphosphohydrolase: SHJGH_4130.
- 2',3'-Cyclic AMP => 3'-AMP. 2',3'-Cyclic AMP + H2O <=> 3'-AMP (R03537, EC 3.1.4.16). Catalysed by 2',3'-cyclic-nucleotide 2'-phosphodiesterase / 3'-nucleotidase: SHJGH_3254.
- 3'-AMP => Adenosine. 3'-AMP + H2O <=> Adenosine + Orthophosphate (R01562, EC 3.1.3.6). Catalysed by 2',3'-cyclic-nucleotide 2'-phosphodiesterase / 3'-nucleotidase: SHJGH_3254.
- 2',3'-Cyclic GMP => Guanosine 3'-phosphate. 2',3'-Cyclic GMP + H2O <=> Guanosine 3'-phosphate (R05135, EC 3.1.4.16). Catalysed by 2',3'-cyclic-nucleotide 2'-phosphodiesterase / 3'-nucleotidase: SHJGH_3254.
- Guanosine 3'-phosphate => Guanosine. Guanosine 3'-phosphate + H2O <=> Guanosine + Orthophosphate (R02148, EC 3.1.3.6). Catalysed by 2',3'-cyclic-nucleotide 2'-phosphodiesterase / 3'-nucleotidase: SHJGH_3254.
- Sulfate => Adenylyl sulfate. ATP + Sulfate <=> Diphosphate + Adenylyl sulfate (R00529, EC 2.7.7.4). Catalysed by sulfate adenylyltransferase subunit 1: SHJGH_6944; sulfate adenylyltransferase subunit 2: SHJGH_6945.
- Adenylyl sulfate => 3'-Phosphoadenylyl sulfate. ATP + Adenylyl sulfate <=> ADP + 3'-Phosphoadenylyl sulfate (R00509, EC 2.7.1.25). Catalysed by adenylylsulfate kinase: SHJGH_6946.
- Adenylyl sulfate => P1,P4-Bis(5'-adenosyl)tetraphosphate. Adenylyl sulfate + ATP <=> Sulfate + P1,P4-Bis(5'-adenosyl)tetraphosphate (R01618, EC 2.7.7.53). Catalysed by ATP adenylyltransferase: SHJGH_2718.

[Compounds on the reference map, across all species]
ATP; ADP; CO2; Ammonia; AMP; GDP; Glycine; DNA; GTP; RNA; Glyoxylate; 3'-Phosphoadenylyl sulfate; Adenosine 3',5'-bisphosphate; Sulfate; L-Glutamine; ITP; Urea; IDP; D-Ribose 5-phosphate; 5-Phospho-alpha-D-ribose 1-diphosphate; IMP; dATP; GMP; Adenine; Carbamoyl phosphate; dADP; Oxalate; Adenosine; Adenylyl sulfate; Guanine; Hypoxanthine; dGTP; HCO3-; Inosine; ADP-ribose; Deoxyguanosine; dAMP; dGDP; dGMP; Urate; Xanthine; Guanosine; Allantoate; Deoxyadenosine; 3',5'-Cyclic AMP; (S)-Ureidoglycolate; alpha-D-Ribose 1-phosphate; Xanthosine 5'-phosphate; XTP; Oxalureate; 3',5'-Cyclic GMP; Guanosine 3',5'-bis(diphosphate); P1,P4-Bis(5'-adenosyl)tetraphosphate; P1,P4-Bis(5'-guanosyl) tetraphosphate; dIDP; dITP; 3'-AMP; Oxamate; Xanthosine; (S)-Ureidoglycine; (R)(-)-Allantoin; (S)-Allantoin; 2',3'-Cyclic AMP; N-Formiminoglycine; 5-Phosphoribosylamine; Aminoimidazole ribotide; Adenosine tetraphosphate; Inosine 5'-tetraphosphate; N6-(1,2-Dicarboxyethyl)-AMP; 5'-Phosphoribosylglycinamide; 5-Amino-4-imidazolecarboxyamide; 5'-Phosphoribosyl-N-formylglycinamide; P1,P4-Bis(5'-xanthosyl) tetraphosphate; Guanosine 3'-diphosphate 5'-triphosphate; 2-(Formamido)-N1-(5'-phosphoribosyl)acetamidine; 1-(5'-Phosphoribosyl)-5-amino-4-imidazolecarboxamide; 1-(5'-Phosphoribosyl)-5-formamido-4-imidazolecarboxamide; 1-(5-Phospho-D-ribosyl)-5-amino-4-imidazolecarboxylate; 1-(5'-Phosphoribosyl)-5-amino-4-(N-succinocarboxamide)-imidazole; 5-Aminoimidazole; Deoxyinosine; Urate-3-ribonucleoside; 5-Ureido-4-imidazole carboxylate; 5-Amino-4-imidazole carboxylate; Acetyl adenylate; Guanosine 3'-phosphate; 2',3'-Cyclic GMP; Imidazolone; 2'-Deoxyinosine 5'-phosphate; P1,P3-Bis(5'-adenosyl) triphosphate; 5'-Benzoylphosphoadenosine; 5'-Butyrylphosphoinosine; 5-Hydroxyisourate; 5-Hydroxy-2-oxo-4-ureido-2,5-dihydro-1H-imidazole-5-carboxylate; 5-Carboxyamino-1-(5-phospho-D-ribosyl)imidazole; N6-Succino-2-amino-2'-deoxyadenylate; dZMP; dZDP; dZTP; 8-Hydroxyadenine; 2,8-Dihydroxyadenine

[Modules complete in this genome]
- De novo purine biosynthesis, PRPP + glutamine => IMP (M00048)
- Adenine ribonucleotide biosynthesis, IMP => ADP,ATP (M00049)
- Guanine ribonucleotide biosynthesis, IMP => GDP,GTP (M00050)
- Deoxyribonucleotide biosynthesis, ADP/GDP/CDP/UDP => dATP/dGTP/dCTP/dUTP (M00053)
- PRPP biosynthesis, ribose-5P => PRPP (M00005)
- Purine degradation, xanthine => urea (M00546)
- Adenine ribonucleotide degradation, AMP => Urate (M00958)

[Related pathways]
- Pentose phosphate pathway; Arginine biosynthesis; Alanine, aspartate and glutamate metabolism; Glycine, serine and threonine metabolism; Histidine metabolism; Glyoxylate and dicarboxylate metabolism; Thiamine metabolism; Riboflavin metabolism; Folate biosynthesis
